L-methionine biosynthesis via de novo pathway in Marinomonas balearica

Class: Amino-acid biosynthesis. Proteins placed by automatic annotation (unreviewed entries).

Sub-pathway: L-homoserine from L-aspartate
Step 1 of 3: aspartate kinase (EC 2.7.2.4). Genes: DFP79_0206 (A0A4R6MH39)
  L-aspartate + ATP = 4-phospho-L-aspartate + ADP [RHEA:23776]
Step 2 of 3: aspartate-semialdehyde dehydrogenase (EC 1.2.1.11). Genes: asd (DFP79_1020, A0A4R6ME16)
  L-aspartate 4-semialdehyde + phosphate + NADP(+) = 4-phospho-L-aspartate + NADPH + H(+) [RHEA:24284]
Step 3 of 3: homoserine dehydrogenase (EC 1.1.1.3). Genes: DFP79_0265 (A0A4V3CHD2)
  L-homoserine + NAD(+) = L-aspartate 4-semialdehyde + NADH + H(+) [RHEA:15757]

Sub-pathway: O-succinyl-L-homoserine from L-homoserine
Step 1 of 1: homoserine O-succinyltransferase (EC 2.3.1.46). Genes: metXS (DFP79_2403, A0A4R6M824)
  L-homoserine + succinyl-CoA = O-succinyl-L-homoserine + CoA [RHEA:22008]

Sub-pathway: L-homocysteine from O-succinyl-L-homoserine
Step 1 of 1. Genes: metZ (DFP79_2576, A0A4R6M617)
  O-succinyl-L-homoserine + hydrogen sulfide = L-homocysteine + succinate [RHEA:27826]

Sub-pathway: L-methionine from L-homocysteine (MetH route)
Step 1 of 1: methionine synthase (EC 2.1.1.13). Genes: DFP79_2704 (A0A4R6M6G3)
  (6S)-5-methyl-5,6,7,8-tetrahydrofolate + L-homocysteine = (6S)-5,6,7,8-tetrahydrofolate + L-methionine [RHEA:11172]
